L-kynurenine degradation in Paraburkholderia acidiphila

Class: Amino-acid degradation. Proteins placed by automatic annotation (unreviewed entries).

Sub-pathway: L-alanine and anthranilate from L-kynurenine
Step 1 of 1: kynureninase (EC 3.7.1.3). Genes: kynU (FAZ97_02570, A0A7Z2G277)
  L-kynurenine + H2O = anthranilate + L-alanine + H(+) [RHEA:16813]
  3-hydroxy-L-kynurenine + H2O = 3-hydroxyanthranilate + L-alanine + H(+) [RHEA:25143]
